Pathway: Pyruvate metabolism - Leuconostoc gasicomitatum
KEGG pathway lgs00620
Organism: Leuconostoc gasicomitatum (Prokaryotes > Bacteria > Bacilli > Leuconostoc)
Derived from the reference map by orthology, which does not show that the pathway is active here.
Class: Metabolism > Carbohydrate metabolism

Pyruvate oxidation, pyruvate => acetyl-CoA (module M00307, complete in this genome)
1. Pyruvate + Thiamin diphosphate => 2-(alpha-Hydroxyethyl)thiamine diphosphate. Pyruvate + Thiamin diphosphate <=> 2-(alpha-Hydroxyethyl)thiamine diphosphate + CO2 (R00014, EC 1.2.4.1). Catalysed by pyruvate dehydrogenase E1 component subunit alpha: pdhA (LEGAS_1381); pyruvate dehydrogenase E1 component subunit beta: pdhB (LEGAS_1380).
2. 2-(alpha-Hydroxyethyl)thiamine diphosphate + Enzyme N6-(lipoyl)lysine <=> [Dihydrolipoyllysine-residue acetyltransferase] S-acetyldihydrolipoyllysine + Thiamin diphosphate (R03270, EC 1.2.4.1). Catalysed by pyruvate dehydrogenase E1 component subunit alpha: pdhA; pyruvate dehydrogenase E1 component subunit beta: pdhB.
3. [Dihydrolipoyllysine-residue acetyltransferase] S-acetyldihydrolipoyllysine <=> Acetyl-CoA + Enzyme N6-(dihydrolipoyl)lysine. Acetyl-CoA + Enzyme N6-(dihydrolipoyl)lysine <=> CoA + [Dihydrolipoyllysine-residue acetyltransferase] S-acetyldihydrolipoyllysine (R02569, EC 2.3.1.12). Catalysed by pyruvate dehydrogenase E2 component (dihydrolipoyllysine-residue acetyltransferase): pdhC (LEGAS_1379).
- Alternative to steps 1-3: Pyruvate => Acetyl-CoA. Pyruvate + CoA + NAD+ <=> Acetyl-CoA + CO2 + NADH + H+ (R00209, EC 1.2.1.104). Catalysed by pyruvate dehydrogenase E1 component subunit alpha: pdhA; pyruvate dehydrogenase E1 component subunit beta: pdhB; dihydrolipoyl dehydrogenase: pdhD (LEGAS_1378); pyruvate dehydrogenase E2 component (dihydrolipoyllysine-residue acetyltransferase): pdhC.
4. Enzyme N6-(dihydrolipoyl)lysine <=> Enzyme N6-(lipoyl)lysine. Enzyme N6-(dihydrolipoyl)lysine + NAD+ <=> Enzyme N6-(lipoyl)lysine + NADH + H+ (R07618, EC 1.8.1.4). Catalysed by dihydrolipoyl dehydrogenase: pdhD.

Phosphate acetyltransferase-acetate kinase pathway, acetyl-CoA => acetate (module M00579, complete in this genome)
1. Acetyl-CoA <=> Acetyl phosphate. Acetyl-CoA + Orthophosphate <=> CoA + Acetyl phosphate (R00230, EC 2.3.1.8). Catalysed by phosphate acetyltransferase: pta (LEGAS_1254).
2. Acetyl phosphate <=> Acetate. ATP + Acetate <=> ADP + Acetyl phosphate (R00315, EC 2.7.2.1). Catalysed by acetate kinase: ackA1 (LEGAS_1085), ackA2 (LEGAS_1559).

Further reactions
- Phosphoenolpyruvate => Oxaloacetate. Orthophosphate + Oxaloacetate <=> H2O + Phosphoenolpyruvate + CO2 (R00345, EC 4.1.1.31). Catalysed by phosphoenolpyruvate carboxylase: ppcA (LEGAS_0492).
- Phosphoenolpyruvate => Pyruvate. ATP + Pyruvate <=> ADP + Phosphoenolpyruvate (R00200, EC 2.7.1.40). Catalysed by pyruvate kinase: pyk (LEGAS_1102).
- Pyruvate => Acetyl phosphate. Pyruvate + Orthophosphate + Oxygen <=> Acetyl phosphate + Hydrogen peroxide + CO2 (R00207, EC 1.2.3.3). Catalysed by pyruvate oxidase: poxB (LEGAS_1053).
- Acetyl phosphate => Acetate. Acetyl phosphate + H2O <=> Acetate + Orthophosphate (R00317, EC 3.6.1.7). Catalysed by acylphosphatase: acyP (LEGAS_1402).
- (S)-Malate <=> Pyruvate. (S)-Malate + NAD+ <=> Pyruvate + CO2 + NADH + H+ (R00214, EC 1.1.1.38). Catalysed by malate dehydrogenase (oxaloacetate-decarboxylating): citM (LEGAS_0212).
- Acetyl-CoA => Malonyl-CoA. ATP + Acetyl-CoA + HCO3- <=> ADP + Orthophosphate + Malonyl-CoA (R00742, EC 6.4.1.2). Catalysed by acetyl-CoA carboxylase, biotin carboxylase subunit: accC (LEGAS_1509); acetyl-CoA carboxylase carboxyl transferase subunit alpha: accA (LEGAS_1507); acetyl-CoA carboxylase carboxyl transferase subunit beta: accD (LEGAS_1508); acetyl-CoA carboxylase biotin carboxyl carrier protein: accB (LEGAS_1511).
- Acetyl-CoA => alpha-Isopropylmalate. alpha-Isopropylmalate + CoA <=> Acetyl-CoA + 3-Methyl-2-oxobutanoic acid + H2O (R01213, EC 2.3.3.13). Catalysed by 2-isopropylmalate synthase: lauA (LEGAS_0261).
- Pyruvate <=> (R)-Lactate. (R)-Lactate + Quinone <=> Pyruvate + Hydroquinone (R11591, EC 1.1.5.12). Catalysed by D-lactate dehydrogenase (quinone): dld (LEGAS_1857).
- (R)-Lactate <=> Pyruvate. (R)-Lactate + NAD+ <=> Pyruvate + NADH + H+ (R00704, EC 1.1.1.28). Catalysed by D-lactate dehydrogenase (quinone): dld; D-lactate dehydrogenase: LEGAS_0052, ldhD2 (LEGAS_0107), ldhD1 (LEGAS_1415).
- Phosphoenolpyruvate => Pyruvate. Nucleoside triphosphate + Pyruvate <=> NDP + Phosphoenolpyruvate (R02320, EC 2.7.1.40). Catalysed by pyruvate kinase: pyk.
- (S)-Malate => (S)-Lactate. (S)-Malate <=> (S)-Lactate + CO2 (R11074, EC 4.1.1.101). Catalysed by malolactic enzyme: mleS (LEGAS_0941).
- (S)-Lactate <=> Pyruvate. (S)-Lactate + NAD+ <=> Pyruvate + NADH + H+ (R00703, EC 1.1.1.27). Catalysed by L-lactate dehydrogenase: LEGAS_1815.
- Acetaldehyde <=> Acetyl-CoA. Acetaldehyde + CoA + NAD+ <=> Acetyl-CoA + NADH + H+ (R00228, EC 1.2.1.10). Catalysed by acetaldehyde dehydrogenase / alcohol dehydrogenase: adhE (LEGAS_0220).
- Acetaldehyde <=> Acetate. Acetaldehyde + NAD+ + H2O <=> Acetate + NADH + H+ (R00710, EC 1.2.1.3). Catalysed by aldehyde dehydrogenase (NAD+): LEGAS_0957.
- Ethanol <=> Acetaldehyde. Ethanol + NAD+ <=> Acetaldehyde + NADH + H+ (R00754, EC 1.1.1.1). Catalysed by acetaldehyde dehydrogenase / alcohol dehydrogenase: adhE; alcohol dehydrogenase, propanol-preferring: adhA (LEGAS_0286).

Modules complete in this genome
- Phosphate acetyltransferase-acetate kinase pathway, acetyl-CoA => acetate (M00579)
- Pyruvate oxidation, pyruvate => acetyl-CoA (M00307)
